A KEGG organism pathway
Organism: Uncinocarpus reesii (Eukaryotes > Fungi > Ascomycetes > Eurotiomycetes)
Genes are placed on KEGG's reference pathway by orthology. The organism may not use every step.

Genes:
* UREG_01160: heat shock protein 70 [K09490; EC 5.6.1.10]
* UREG_04373: hypothetical protein [K16196; EC 2.7.11.1]
* UREG_03209: gamma-aminobutyric acid receptor associated protein [K08341]
* UREG_01901: heat shock protein 82 [K04079]
* UREG_02409: ATP-dependent protease La [K08675; EC 3.4.21.53]
* UREG_00217: eukaryotic translation initiation factor 2 alpha subunit [K03237]
* UREG_07608: eukaryotic translation initiation factor 2 beta subunit [K03238]
* UREG_05182: hypothetical protein [K03239]
* UREG_05776: hypothetical protein [K03754]
* UREG_02923: hypothetical protein [K03241]
* UREG_05021: hypothetical protein [K03680]
* UREG_05446: hypothetical protein [K03240]
* UREG_02332: serine/threonine-protein phosphatase PP-Z2 [K06269; EC 3.1.3.16]
* UREG_06645: serine/threonine-protein phosphatase PP1 [K06269; EC 3.1.3.16]
* UREG_01663: chaperone DnaK [K04043]
* UREG_04105: chaperonin GroL [K04077; EC 5.6.1.7]
* UREG_01609: phosphatidylinositol 3-kinase tor2 [K07203; EC 2.7.11.1]
* UREG_05516: WD-repeat protein mip1 [K07204]
* UREG_05786: hypothetical protein [K08266]
* UREG_01837: hypothetical protein [K11137]
* UREG_00761: hypothetical protein [K20403]
* UREG_07629: hypothetical protein [K07232; EC 4.3.2.7]

The pathway described above: Integrated stress response (ISR) signaling pathway - Uncinocarpus reesii
KEGG pathway ure04156
Class: Cellular Processes > Cell growth and death
